One subsystem of EMBL GEMs Knoellia aerolata DSM 18566, a genome-scale metabolic model of Knoellia aerolata DSM 18566: 3 reactions and 7 genes.
The model file names no subsystems; reactions are grouped by the subsystem or pathway that their identifiers have in BiGG, VMH, KEGG or MetaCyc, so a group may be only a fragment of its pathway.

reaction | equation | compartment | EC | gene rule | PMID
Acyl-CoA dehydrogenase (butanoyl-CoA) | Crotonoyl-CoA + H+ + NADH -> Butanoyl-CoA + NAD+ | cytosol | 1.3.99.2 | WP_035937111.1 or WP_035937148.1 or WP_035939631.1 | -
Acyl-CoA dehydrogenase (hexanoyl-CoA) | H+ + Trans-Hex-2-enoyl-CoA + NADH -> Hexanoyl-CoA (n-C6:0CoA) + NAD+ | cytosol | 1.3.1.44 | WP_035937111.1 or WP_035939631.1 | -
Fatty acid  CoA ligase  tetradecanoate | ATP + CoA + Tetradecanoate (n-C14:0) -> AMP + Diphosphate + Tetradecanoyl-CoA (n-C14:0CoA) | cytosol | - | WP_035932469.1 or WP_035939148.1 or WP_035939855.1 or WP_035940272.1 | -

Genes: WP_035937111.1, WP_035937148.1, WP_035939631.1, WP_035932469.1, WP_035939148.1, WP_035939855.1, WP_035940272.1

Subsystem: Fatty Acid Degradation